GMP biosynthesis in Thetidibacter halocola

Class: Purine metabolism. Proteins placed by automatic annotation (unreviewed entries).

Sub-pathway: GMP from XMP (L-Gln route)
Step 1 of 1: GMP synthase (glutamine-hydrolyzing) (EC 6.3.5.2). Genes: guaA (KB874_02625, A0A8J8B5J7)
  XMP + L-glutamine + ATP + H2O = GMP + L-glutamate + AMP + diphosphate + 2 H(+) [RHEA:11680]
